Glycogen biosynthesis in Fomitopsis schrenkii

Class: Glycan biosynthesis. Proteins placed by automatic annotation (unreviewed entries).

Member: glycogen(starch) synthase (EC 2.4.1.11). Genes: FOMPIDRAFT_1024034 (S8E491)
  [(1->4)-alpha-D-glucosyl](n) + UDP-alpha-D-glucose = [(1->4)-alpha-D-glucosyl](n+1) + UDP + H(+) [RHEA:18549]
Other members. Genes: FOMPIDRAFT_61895 (S8F0M0)
